Vibrio cholerae infection - Shewanella pealeana
KEGG pathway spl05110
Organism: Shewanella pealeana (Prokaryotes > Bacteria > other Gammaproteobacteria > Shewanella)
The steps and any description are KEGG's general ones. This genome's genes are matched to them by orthology.
Class: Human Diseases > Infectious disease: bacterial

[Genes]
* Spea_1515: Exo-alpha-sialidase [K23550; EC 3.2.1.18]
